Valine, leucine and isoleucine degradation - Lactobacillus amylolyticus
KEGG pathway lamy00280
Organism: Lactobacillus amylolyticus (Prokaryotes > Bacteria > Bacilli > Lactobacillus)
Genes are placed on KEGG's reference pathway by orthology. The organism may not use every step.
Class: Metabolism > Amino acid metabolism

Reactions
* L-Leucine <=> 4-Methyl-2-oxopentanoate. L-Leucine + 2-Oxoglutarate <=> 4-Methyl-2-oxopentanoate + L-Glutamate (R01090, EC 2.6.1.42). Catalysed by branched-chain amino acid aminotransferase: B1745_07945.
* Acetyl-CoA <=> Acetoacetyl-CoA. 2 Acetyl-CoA <=> CoA + Acetoacetyl-CoA (R00238, EC 2.3.1.9). Catalysed by acetyl-CoA C-acetyltransferase: B1745_05025.
* Acetyl-CoA + Acetoacetyl-CoA => (S)-3-Hydroxy-3-methylglutaryl-CoA. (S)-3-Hydroxy-3-methylglutaryl-CoA + CoA <=> Acetyl-CoA + H2O + Acetoacetyl-CoA (R01978, EC 2.3.3.10). Catalysed by hydroxymethylglutaryl-CoA synthase: B1745_05015.
* L-Valine <=> 3-Methyl-2-oxobutanoic acid. L-Valine + 2-Oxoglutarate <=> 3-Methyl-2-oxobutanoic acid + L-Glutamate (R01214, EC 2.6.1.42). Catalysed by branched-chain amino acid aminotransferase: B1745_07945.
* L-Isoleucine <=> (S)-3-Methyl-2-oxopentanoic acid. L-Isoleucine + 2-Oxoglutarate <=> (S)-3-Methyl-2-oxopentanoic acid + L-Glutamate (R02199, EC 2.6.1.42). Catalysed by branched-chain amino acid aminotransferase: B1745_07945.
